Organism: Rattus norvegicus (translated from human by orthology)
Evidence: text mining, prediction, high-throughput screens or automatic expansion of pathway diagrams; not curated as such by hand

Text-mined or predicted regulation:
Prdm14 regulates transcription of [this gene product] [PAZAR, DoRothEA confidence D; PMID 20953172]
Transcription factors without a cited paper, each regulates transcription of [this gene product]: Ets1 [PAZAR, DoRothEA confidence D]

Target: Nkrf
Identifier: A0A0U1RRZ3